Pyruvate metabolism - Tepidimonas taiwanensis
KEGG pathway ttw00620
Organism: Tepidimonas taiwanensis (Prokaryotes > Bacteria > Betaproteobacteria > Tepidimonas)
Genes are placed on KEGG's reference pathway by orthology. The organism may not use every step.
Class: Metabolism > Carbohydrate metabolism

[Pyruvate oxidation, pyruvate => acetyl-CoA (module M00307, complete in this genome)]
Step 1: Pyruvate + Thiamin diphosphate => 2-(alpha-Hydroxyethyl)thiamine diphosphate. Pyruvate + Thiamin diphosphate <=> 2-(alpha-Hydroxyethyl)thiamine diphosphate + CO2 (R00014, EC 1.2.4.1). Catalysed by pyruvate dehydrogenase E1 component: aceE (LCC91_05750).
Step 2: 2-(alpha-Hydroxyethyl)thiamine diphosphate + Enzyme N6-(lipoyl)lysine <=> [Dihydrolipoyllysine-residue acetyltransferase] S-acetyldihydrolipoyllysine + Thiamin diphosphate (R03270, EC 1.2.4.1). Catalysed by pyruvate dehydrogenase E1 component: aceE.
Step 3: [Dihydrolipoyllysine-residue acetyltransferase] S-acetyldihydrolipoyllysine <=> Acetyl-CoA + Enzyme N6-(dihydrolipoyl)lysine. Acetyl-CoA + Enzyme N6-(dihydrolipoyl)lysine <=> CoA + [Dihydrolipoyllysine-residue acetyltransferase] S-acetyldihydrolipoyllysine (R02569, EC 2.3.1.12). Catalysed by pyruvate dehydrogenase E2 component (dihydrolipoyllysine-residue acetyltransferase): LCC91_05745.
* Alternative to steps 1-3: Pyruvate => Acetyl-CoA. Pyruvate + CoA + NAD+ <=> Acetyl-CoA + CO2 + NADH + H+ (R00209, EC 1.2.1.104). Catalysed by pyruvate dehydrogenase E1 component: aceE; dihydrolipoyl dehydrogenase: lpdA (LCC91_05400), lpdA (LCC91_05740); pyruvate dehydrogenase E2 component (dihydrolipoyllysine-residue acetyltransferase): LCC91_05745.
Step 4: Enzyme N6-(dihydrolipoyl)lysine <=> Enzyme N6-(lipoyl)lysine. Enzyme N6-(dihydrolipoyl)lysine + NAD+ <=> Enzyme N6-(lipoyl)lysine + NADH + H+ (R07618, EC 1.8.1.4). Catalysed by dihydrolipoyl dehydrogenase: lpdA.

[CAM (Crassulacean acid metabolism), dark (module M00168, complete in this genome)]
Step 1: Phosphoenolpyruvate + CO2 => Oxaloacetate. Orthophosphate + Oxaloacetate <=> H2O + Phosphoenolpyruvate + CO2 (R00345, EC 4.1.1.31). Catalysed by phosphoenolpyruvate carboxylase: ppc (LCC91_12065).
Step 2: Oxaloacetate <=> (S)-Malate. (S)-Malate + NAD+ <=> Oxaloacetate + NADH + H+ (R00342, EC 1.1.1.37). Catalysed by malate dehydrogenase: LCC91_09640.

[Further reactions]
* (S)-Malate <=> Pyruvate + CO2. (S)-Malate + NADP+ <=> Pyruvate + CO2 + NADPH + H+ (R00216, EC 1.1.1.40). Catalysed by malate dehydrogenase (oxaloacetate-decarboxylating)(NADP+): LCC91_07965.
* Pyruvate <=> Phosphoenolpyruvate. ATP + Pyruvate + H2O <=> AMP + Phosphoenolpyruvate + Orthophosphate (R00199, EC 2.7.9.2). Catalysed by pyruvate, water dikinase: ppsA (LCC91_06005).
* Phosphoenolpyruvate => Pyruvate. ATP + Pyruvate <=> ADP + Phosphoenolpyruvate (R00200, EC 2.7.1.40). Catalysed by pyruvate kinase: pyk (LCC91_12035).
* Acetate <=> Acetyl adenylate. ATP + Acetate <=> Diphosphate + Acetyl adenylate (R00316, EC 6.2.1.1). Catalysed by acetyl-CoA synthetase: LCC91_06670, acs (LCC91_09120).
* Acetyl adenylate <=> Acetyl-CoA. Acetyl adenylate + CoA <=> AMP + Acetyl-CoA (R00236, EC 6.2.1.1). Catalysed by acetyl-CoA synthetase: LCC91_06670, acs.
* Acetyl-CoA => Acetoacetyl-CoA. 2 Acetyl-CoA <=> CoA + Acetoacetyl-CoA (R00238, EC 2.3.1.16, 2.3.1.9). Catalysed by acetyl-CoA C-acetyltransferase: LCC91_00810, LCC91_05555, LCC91_05965.
* Acetyl-CoA => (S)-Malate. (S)-Malate + CoA <=> Acetyl-CoA + H2O + Glyoxylate (R00472, EC 2.3.3.9). Catalysed by malate synthase: LCC91_12520.
* Acetyl-CoA => Malonyl-CoA. ATP + Acetyl-CoA + HCO3- <=> ADP + Orthophosphate + Malonyl-CoA (R00742, EC 6.4.1.2). Catalysed by acetyl-CoA carboxylase, biotin carboxylase subunit: accC (LCC91_09510); acetyl-CoA carboxylase carboxyl transferase subunit alpha: LCC91_02150; acetyl-CoA carboxylase carboxyl transferase subunit beta: accD (LCC91_09735); acetyl-CoA carboxylase biotin carboxyl carrier protein: accB (LCC91_09515).
* Acetyl-CoA => alpha-Isopropylmalate. alpha-Isopropylmalate + CoA <=> Acetyl-CoA + 3-Methyl-2-oxobutanoic acid + H2O (R01213, EC 2.3.3.13). Catalysed by 2-isopropylmalate synthase: LCC91_04315.
* (R)-Lactate => Pyruvate. (R)-Lactate + 2 Ferricytochrome c <=> Pyruvate + 2 Ferrocytochrome c + 2 H+ (R00197, EC 1.1.2.4). Catalysed by D-lactate dehydrogenase (cytochrome): LCC91_12315.
* Phosphoenolpyruvate => Pyruvate. Nucleoside triphosphate + Pyruvate <=> NDP + Phosphoenolpyruvate (R02320, EC 2.7.1.40). Catalysed by pyruvate kinase: pyk.
* Oxaloacetate <=> Phosphoenolpyruvate. GTP + Oxaloacetate <=> GDP + Phosphoenolpyruvate + CO2 (R00431, EC 4.1.1.32). Catalysed by phosphoenolpyruvate carboxykinase (GTP): LCC91_11455.
* Oxaloacetate <=> Phosphoenolpyruvate. ITP + Oxaloacetate <=> IDP + Phosphoenolpyruvate + CO2 (R00726, EC 4.1.1.32). Catalysed by phosphoenolpyruvate carboxykinase (GTP): LCC91_11455.
* (S)-Malate <=> Fumarate. (S)-Malate <=> Fumarate + H2O (R01082, EC 4.2.1.2). Catalysed by fumarate hydratase, class I: LCC91_09130.
* (S)-Lactate => Pyruvate. (S)-Lactate + 2 Ferricytochrome c <=> Pyruvate + 2 Ferrocytochrome c + 2 H+ (R00196, EC 1.1.2.3). Catalysed by L-lactate dehydrogenase (cytochrome): LCC91_08220.
* (R)-S-Lactoylglutathione => (R)-Lactate. (R)-S-Lactoylglutathione + H2O <=> Glutathione + (R)-Lactate (R01736, EC 3.1.2.6). Catalysed by hydroxyacylglutathione hydrolase: gloB (LCC91_06830), LCC91_11040.
* (R)-Lactaldehyde <=> Methylglyoxal. (R)-Lactaldehyde + NAD+ <=> Methylglyoxal + NADH + H+ (R02527, EC 1.1.1.79). Catalysed by glyoxylate/hydroxypyruvate reductase: LCC91_00905.
* (R)-S-Lactoylglutathione <=> Methylglyoxal. (R)-S-Lactoylglutathione <=> Glutathione + Methylglyoxal (R02530, EC 4.4.1.5). Catalysed by lactoylglutathione lyase: gloA (LCC91_01475), LCC91_05510.

[Other genes on the map]
* LCC91_03085: D-glycerate dehydrogenase [K00090; EC 1.1.1.79, 1.1.1.81, 1.1.1.215]

[Modules complete in this genome]
* CAM (Crassulacean acid metabolism), dark (M00168)
* Pyruvate oxidation, pyruvate => acetyl-CoA (M00307)
